A KEGG organism pathway
Organism: Sutcliffiella horikoshii (Prokaryotes > Bacteria > Bacilli > Sutcliffiella)
Genes are placed on KEGG's reference pathway by orthology. The organism may not use every step.

Reaction sequence 1:
1) Pyruvate + Thiamin diphosphate => 2-(alpha-Hydroxyethyl)thiamine diphosphate. Pyruvate + Thiamin diphosphate <=> 2-(alpha-Hydroxyethyl)thiamine diphosphate + CO2 (R00014, EC 1.2.4.1). Catalysed by pyruvate dehydrogenase E1 component subunit alpha: B4U37_09065; pyruvate dehydrogenase E1 component subunit beta: B4U37_09070.
2) 2-(alpha-Hydroxyethyl)thiamine diphosphate + Enzyme N6-(lipoyl)lysine <=> [Dihydrolipoyllysine-residue acetyltransferase] S-acetyldihydrolipoyllysine + Thiamin diphosphate (R03270, EC 1.2.4.1). Catalysed by pyruvate dehydrogenase E1 component subunit alpha: B4U37_09065; pyruvate dehydrogenase E1 component subunit beta: B4U37_09070.
3) [Dihydrolipoyllysine-residue acetyltransferase] S-acetyldihydrolipoyllysine => Acetyl-CoA + Enzyme N6-(dihydrolipoyl)lysine. Acetyl-CoA + Enzyme N6-(dihydrolipoyl)lysine <=> CoA + [Dihydrolipoyllysine-residue acetyltransferase] S-acetyldihydrolipoyllysine (R02569, EC 2.3.1.12). Catalysed by pyruvate dehydrogenase E2 component (dihydrolipoyllysine-residue acetyltransferase): B4U37_09075.
  Alternative to steps 1-3: Pyruvate => Acetyl-CoA. Pyruvate + CoA + NAD+ <=> Acetyl-CoA + CO2 + NADH + H+ (R00209, EC 1.2.1.104). Catalysed by pyruvate dehydrogenase E1 component subunit alpha: B4U37_09065; pyruvate dehydrogenase E1 component subunit beta: B4U37_09070; dihydrolipoyl dehydrogenase: B4U37_14085, B4U37_09080, B4U37_11705; pyruvate dehydrogenase E2 component (dihydrolipoyllysine-residue acetyltransferase): B4U37_09075.
4) Enzyme N6-(dihydrolipoyl)lysine <=> Enzyme N6-(lipoyl)lysine. Enzyme N6-(dihydrolipoyl)lysine + NAD+ <=> Enzyme N6-(lipoyl)lysine + NADH + H+ (R07618, EC 1.8.1.4). Catalysed by dihydrolipoyl dehydrogenase: B4U37_14085, B4U37_09080, B4U37_11705.

Reaction sequence 2:
1) Glycine + Lipoylprotein <=> [Protein]-S8-aminomethyldihydrolipoyllysine + CO2 (R03425, EC 1.4.4.2). Catalysed by glycine cleavage system P protein (glycine dehydrogenase) subunit 1: B4U37_14625; glycine cleavage system P protein (glycine dehydrogenase) subunit 2: B4U37_14620.
2) [Protein]-S8-aminomethyldihydrolipoyllysine + Tetrahydrofolate <=> Dihydrolipoylprotein + 5,10-Methylenetetrahydrofolate + Ammonia (R04125, EC 2.1.2.10). Catalysed by glycine cleavage system T protein (aminomethyltransferase): B4U37_14630.
3) Dihydrolipoylprotein <=> Lipoylprotein. Dihydrolipoylprotein + NAD+ <=> Lipoylprotein + NADH + H+ (R03815, EC 1.8.1.4). Catalysed by dihydrolipoyl dehydrogenase: B4U37_14085, B4U37_09080, B4U37_11705.
4) From the substrate of step 2: Glycine + Tetrahydrofolate => Ammonia + 5,10-Methylenetetrahydrofolate. Glycine + Tetrahydrofolate + NAD+ <=> 5,10-Methylenetetrahydrofolate + Ammonia + CO2 + NADH + H+ (R01221, EC 1.4.1.27). Catalysed by glycine cleavage system P protein (glycine dehydrogenase) subunit 1: B4U37_14625; glycine cleavage system P protein (glycine dehydrogenase) subunit 2: B4U37_14620; dihydrolipoyl dehydrogenase: B4U37_14085, B4U37_09080, B4U37_11705; glycine cleavage system T protein (aminomethyltransferase): B4U37_14630; glycine cleavage system H protein: B4U37_18565.

Reaction sequence 3:
1) Octanoyl-[acp] => [Glycine cleavage system H]-N6-octanoyl-L-lysine. Octanoyl-[acp] + Glycine cleavage system H <=> [Glycine cleavage system H]-N6-octanoyl-L-lysine + Acyl-carrier protein (R12428, EC 2.3.1.181). Catalysed by lipoyl(octanoyl) transferase: B4U37_14605.
2) [Glycine cleavage system H]-N6-octanoyl-L-lysine => Dihydrolipoylprotein. [Glycine cleavage system H]-N6-octanoyl-L-lysine + [Fe-S] cluster scaffold protein carrying a [4Fe-4S]2+ cluster + 2 S-Adenosyl-L-methionine + 2 Reduced [2Fe-2S] ferredoxin + 8 H+ <=> Dihydrolipoylprotein + [Fe-S] cluster scaffold protein + 2 Hydrogen sulfide + 4 Fe2+ + 2 L-Methionine + 2 5'-Deoxyadenosine + 2 Oxidized [2Fe-2S] ferredoxin (R12424, EC 2.8.1.8). Catalysed by lipoyl synthase: B4U37_18400.
3) Dihydrolipoylprotein => Enzyme N6-(dihydrolipoyl)lysine. Dihydrolipoylprotein + Lipoyl-carrier protein E2 <=> Glycine cleavage system H + Enzyme N6-(dihydrolipoyl)lysine (R12432, EC 2.3.1.204). Catalysed by lipoyl-[GcvH]:protein N-lipoyltransferase: B4U37_20660.

Further reactions:
  [Lipoyl-carrier protein E2]-N6-octanoyl-L-lysine => Enzyme N6-(dihydrolipoyl)lysine. [Lipoyl-carrier protein E2]-N6-octanoyl-L-lysine + [Fe-S] cluster scaffold protein carrying a [4Fe-4S]2+ cluster + 2 S-Adenosyl-L-methionine + 2 Reduced [2Fe-2S] ferredoxin + 8 H+ <=> Enzyme N6-(dihydrolipoyl)lysine + [Fe-S] cluster scaffold protein + 2 Hydrogen sulfide + 4 Fe2+ + 2 L-Methionine + 2 5'-Deoxyadenosine + 2 Oxidized [2Fe-2S] ferredoxin (R12423, EC 2.8.1.8). Catalysed by lipoyl synthase: B4U37_18400.
  Links Enzyme N6-(dihydrolipoyl)lysine + 2-Methylpropanoyl-CoA and [Dihydrolipoyllysine-residue (2-methylpropanoyl)transferase] S-(2-methylpropanoyl)dihydrolipoyllysine. 2-Methylpropanoyl-CoA + Enzyme N6-(dihydrolipoyl)lysine <=> CoA + [Dihydrolipoyllysine-residue (2-methylpropanoyl)transferase] S-(2-methylpropanoyl)dihydrolipoyllysine (R02662, EC 2.3.1.168). Catalysed by 2-oxoisovalerate dehydrogenase E2 component (dihydrolipoyl transacylase): B4U37_14070, B4U37_11710.
  Links Enzyme N6-(dihydrolipoyl)lysine + (S)-2-Methylbutanoyl-CoA and [Dihydrolipoyllysine-residue (2-methylpropanoyl)transferase] S-(2-methylbutanoyl)dihydrolipoyllysine. (S)-2-Methylbutanoyl-CoA + Enzyme N6-(dihydrolipoyl)lysine <=> CoA + [Dihydrolipoyllysine-residue (2-methylpropanoyl)transferase] S-(2-methylbutanoyl)dihydrolipoyllysine (R03174, EC 2.3.1.168). Catalysed by 2-oxoisovalerate dehydrogenase E2 component (dihydrolipoyl transacylase): B4U37_14070, B4U37_11710.
  Links Enzyme N6-(dihydrolipoyl)lysine + 3-Methylbutanoyl-CoA and [Dihydrolipoyllysine-residue (2-methylpropanoyl)transferase] S-(3-methylbutanoyl)dihydrolipoyllysine. 3-Methylbutanoyl-CoA + Enzyme N6-(dihydrolipoyl)lysine <=> CoA + [Dihydrolipoyllysine-residue (2-methylpropanoyl)transferase] S-(3-methylbutanoyl)dihydrolipoyllysine (R04097, EC 2.3.1.168). Catalysed by 2-oxoisovalerate dehydrogenase E2 component (dihydrolipoyl transacylase): B4U37_14070, B4U37_11710.
  2-Oxoglutarate + Thiamin diphosphate => 3-Carboxy-1-hydroxypropyl-ThPP. 2-Oxoglutarate + Thiamin diphosphate <=> 3-Carboxy-1-hydroxypropyl-ThPP + CO2 (R00621, EC 1.2.4.2). Catalysed by 2-oxoglutarate dehydrogenase E1 component: B4U37_04025.
  3-Carboxy-1-hydroxypropyl-ThPP + Enzyme N6-(lipoyl)lysine <=> [Dihydrolipoyllysine-residue succinyltransferase] S-succinyldihydrolipoyllysine + Thiamin diphosphate (R03316, EC 1.2.4.2). Catalysed by 2-oxoglutarate dehydrogenase E1 component: B4U37_04025.
  Links Thiamin diphosphate + 3-Methyl-2-oxobutanoic acid and 2-Methyl-1-hydroxypropyl-ThPP. 3-Methyl-2-oxobutanoic acid + Thiamin diphosphate <=> 2-Methyl-1-hydroxypropyl-ThPP + CO2 (R07599, EC 1.2.4.4). Catalysed by 2-oxoisovalerate dehydrogenase E1 component subunit alpha: B4U37_11720, B4U37_14080; 2-oxoisovalerate dehydrogenase E1 component subunit beta: B4U37_11715, B4U37_14075.
  Links 2-Methyl-1-hydroxypropyl-ThPP + Enzyme N6-(lipoyl)lysine and Thiamin diphosphate + [Dihydrolipoyllysine-residue (2-methylpropanoyl)transferase] S-(2-methylpropanoyl)dihydrolipoyllysine. 2-Methyl-1-hydroxypropyl-ThPP + Enzyme N6-(lipoyl)lysine <=> [Dihydrolipoyllysine-residue (2-methylpropanoyl)transferase] S-(2-methylpropanoyl)dihydrolipoyllysine + Thiamin diphosphate (R07600, EC 1.2.4.4). Catalysed by 2-oxoisovalerate dehydrogenase E1 component subunit alpha: B4U37_11720, B4U37_14080; 2-oxoisovalerate dehydrogenase E1 component subunit beta: B4U37_11715, B4U37_14075.
  Links Thiamin diphosphate + 4-Methyl-2-oxopentanoate and 3-Methyl-1-hydroxybutyl-ThPP. 4-Methyl-2-oxopentanoate + Thiamin diphosphate <=> 3-Methyl-1-hydroxybutyl-ThPP + CO2 (R07601, EC 1.2.4.4). Catalysed by 2-oxoisovalerate dehydrogenase E1 component subunit alpha: B4U37_11720, B4U37_14080; 2-oxoisovalerate dehydrogenase E1 component subunit beta: B4U37_11715, B4U37_14075.
  Links 3-Methyl-1-hydroxybutyl-ThPP + Enzyme N6-(lipoyl)lysine and Thiamin diphosphate + [Dihydrolipoyllysine-residue (2-methylpropanoyl)transferase] S-(3-methylbutanoyl)dihydrolipoyllysine. 3-Methyl-1-hydroxybutyl-ThPP + Enzyme N6-(lipoyl)lysine <=> [Dihydrolipoyllysine-residue (2-methylpropanoyl)transferase] S-(3-methylbutanoyl)dihydrolipoyllysine + Thiamin diphosphate (R07602, EC 1.2.4.4). Catalysed by 2-oxoisovalerate dehydrogenase E1 component subunit alpha: B4U37_11720, B4U37_14080; 2-oxoisovalerate dehydrogenase E1 component subunit beta: B4U37_11715, B4U37_14075.
  Links Thiamin diphosphate + (S)-3-Methyl-2-oxopentanoic acid and 2-Methyl-1-hydroxybutyl-ThPP. (S)-3-Methyl-2-oxopentanoic acid + Thiamin diphosphate <=> 2-Methyl-1-hydroxybutyl-ThPP + CO2 (R07603, EC 1.2.4.4). Catalysed by 2-oxoisovalerate dehydrogenase E1 component subunit alpha: B4U37_11720, B4U37_14080; 2-oxoisovalerate dehydrogenase E1 component subunit beta: B4U37_11715, B4U37_14075.
  Links 2-Methyl-1-hydroxybutyl-ThPP + Enzyme N6-(lipoyl)lysine and Thiamin diphosphate + [Dihydrolipoyllysine-residue (2-methylpropanoyl)transferase] S-(2-methylbutanoyl)dihydrolipoyllysine. 2-Methyl-1-hydroxybutyl-ThPP + Enzyme N6-(lipoyl)lysine <=> [Dihydrolipoyllysine-residue (2-methylpropanoyl)transferase] S-(2-methylbutanoyl)dihydrolipoyllysine + Thiamin diphosphate (R07604, EC 1.2.4.4). Catalysed by 2-oxoisovalerate dehydrogenase E1 component subunit alpha: B4U37_11720, B4U37_14080; 2-oxoisovalerate dehydrogenase E1 component subunit beta: B4U37_11715, B4U37_14075.
  [Dihydrolipoyllysine-residue succinyltransferase] S-glutaryldihydrolipoyllysine => Enzyme N6-(dihydrolipoyl)lysine + Glutaryl-CoA. Glutaryl-CoA + Enzyme N6-(dihydrolipoyl)lysine <=> CoA + [Dihydrolipoyllysine-residue succinyltransferase] S-glutaryldihydrolipoyllysine (R02571, EC 2.3.1.61). Catalysed by 2-oxoglutarate dehydrogenase E2 component (dihydrolipoamide succinyltransferase): B4U37_04030.
  [Dihydrolipoyllysine-residue succinyltransferase] S-succinyldihydrolipoyllysine => Succinyl-CoA + Enzyme N6-(dihydrolipoyl)lysine. Succinyl-CoA + Enzyme N6-(dihydrolipoyl)lysine <=> CoA + [Dihydrolipoyllysine-residue succinyltransferase] S-succinyldihydrolipoyllysine (R02570, EC 2.3.1.61). Catalysed by 2-oxoglutarate dehydrogenase E2 component (dihydrolipoamide succinyltransferase): B4U37_04030.
  (R)-Lipoate => Lipoyl-AMP. ATP + (R)-Lipoate <=> Diphosphate + Lipoyl-AMP (R07770, EC 6.3.1.20). Catalysed by lipoate---protein ligase: B4U37_06535.
  Octanoic acid => [Lipoyl-carrier protein E2]-N6-octanoyl-L-lysine. ATP + Octanoic acid + Lipoyl-carrier protein E2 <=> [Lipoyl-carrier protein E2]-N6-octanoyl-L-lysine + AMP + Diphosphate (R12429, EC 6.3.1.20). Catalysed by lipoate---protein ligase: B4U37_06535.
  (R)-Lipoate => Lipoylprotein. ATP + (R)-Lipoate + Glycine cleavage system H <=> Lipoylprotein + AMP + Diphosphate (R12433, EC 6.3.1.20). Catalysed by lipoate---protein ligase: B4U37_06535.
  Dihydrolipoate => Dihydrolipoyl-AMP. ATP + Dihydrolipoate <=> Dihydrolipoyl-AMP + Diphosphate (R12434). Catalysed by lipoate---protein ligase: B4U37_06535.
  (R)-Lipoate => Enzyme N6-(lipoyl)lysine. ATP + (R)-Lipoate + Lipoyl-carrier protein E2 <=> Enzyme N6-(lipoyl)lysine + AMP + Diphosphate (R12449, EC 6.3.1.20). Catalysed by lipoate---protein ligase: B4U37_06535.

Name of this pathway: Lipoic acid metabolism - Sutcliffiella horikoshii
KEGG pathway bhk00785
Class: Metabolism > Metabolism of cofactors and vitamins

Modules complete in this genome:
  Glycine cleavage system (M00621)
  Pyruvate oxidation, pyruvate => acetyl-CoA (M00307)
  Lipoic acid biosynthesis, animals and bacteria, octanoyl-ACP => dihydrolipoyl-H => dihydrolipoyl-E2 (M00883)
